Pentose phosphate pathway in Lentzea jiangxiensis

Class: Carbohydrate degradation. Proteins placed by automatic annotation (unreviewed entries).

Sub-pathway: D-glyceraldehyde 3-phosphate and beta-D-fructose 6-phosphate from D-ribose 5-phosphate and D-xylulose 5-phosphate (non-oxidative stage)
Step 2 of 3: transaldolase (EC 2.2.1.2). Genes: tal (SAMN05421507_12947, A0A1H0X253)
  D-sedoheptulose 7-phosphate + D-glyceraldehyde 3-phosphate = D-erythrose 4-phosphate + beta-D-fructose 6-phosphate [RHEA:17053]

Sub-pathway: D-ribulose 5-phosphate from D-glucose 6-phosphate (oxidative stage)
Step 1 of 3: glucose-6-phosphate dehydrogenase (NADP(+)) (EC 1.1.1.49); glucose-6-phosphate dehydrogenase [NAD(P)(+)] (EC 1.1.1.363). Genes: zwf (SAMN05421507_12949, A0A1H0X297)
  D-glucose 6-phosphate + NADP(+) = 6-phospho-D-glucono-1,5-lactone + NADPH + H(+) [RHEA:15841]
Step 2 of 3: 6-phosphogluconolactonase (EC 3.1.1.31). Genes: pgl (SAMN05421507_12951, A0A1H0X236)
  6-phospho-D-glucono-1,5-lactone + H2O = 6-phospho-D-gluconate + H(+) [RHEA:12556]
Step 3 of 3: phosphogluconate dehydrogenase (NADP(+)-dependent, decarboxylating) (EC 1.1.1.44). Genes: SAMN05421507_1011361 (A0A1H0GUI1)
  6-phospho-D-gluconate + NADP(+) = D-ribulose 5-phosphate + CO2 + NADPH [RHEA:10116]
